UDP-N-acetyl-alpha-D-glucosamine biosynthesis in Bradyrhizobium daqingense

Class: Nucleotide-sugar biosynthesis. Proteins placed by automatic annotation (unreviewed entries).

Sub-pathway: UDP-N-acetyl-alpha-D-glucosamine from N-acetyl-alpha-D-glucosamine 1-phosphate
Step 1 of 1: UDP-N-acetylglucosamine diphosphorylase (EC 2.7.7.23); glucosamine-1-phosphate N-acetyltransferase (EC 2.3.1.157). Genes: glmU (IQ17_03484, A0A562LCP2)
  N-acetyl-alpha-D-glucosamine 1-phosphate + UTP + H(+) = UDP-N-acetyl-alpha-D-glucosamine + diphosphate [RHEA:13509]
  alpha-D-glucosamine 1-phosphate + acetyl-CoA = N-acetyl-alpha-D-glucosamine 1-phosphate + CoA + H(+) [RHEA:13725]
